Quinolate metabolism in Leptonychotes weddellii

Class: Secondary metabolite metabolism. Proteins placed by automatic annotation (unreviewed entries).

Member: aminocarboxymuconate-semialdehyde decarboxylase (EC 4.1.1.45). Genes: LOC102727303 (A0A2U3XPS2), ACMSD (A0A7F8R6D2)
  (2Z,4Z)-2-amino-3-carboxymuconate 6-semialdehyde + H(+) = 2-aminomuconate 6-semialdehyde + CO2 [RHEA:16557]
